Rhobtb2
Organism: Rattus norvegicus (translated from human by orthology)
Evidence: text mining, prediction, high-throughput screens or automatic expansion of pathway diagrams; not curated as such by hand
Identifier: Q5BJV7

Text-mined or predicted regulation:
1. Transcription factors without a cited paper, each regulates transcription of Rhobtb2: A0A8I5ZMQ8, E2f4, Egr1, Ets1, Foxa1, Gata3, Mitf, Prdm14, Tp53 [PAZAR, DoRothEA confidence D]; Ep300, Nr3c1, Tfap2a [ENCODE-proximal]; Hnf4a [HOCOMOCO, JASPAR, PAZAR, DoRothEA confidence C]; Tfap2c [ENCODE-proximal, HOCOMOCO, PAZAR, DoRothEA confidence C]